Riboflavin metabolism - Brucella inopinata
KEGG pathway bio00740
Organism: Brucella inopinata (Prokaryotes > Bacteria > Alphaproteobacteria > Brucella)
Projected from a reference pathway through KEGG orthologs, so not all of it need apply to this organism.
Class: Metabolism > Metabolism of cofactors and vitamins

## Riboflavin biosynthesis, plants and bacteria, GTP => riboflavin/FMN/FAD (module M00125, partly present)
1. GTP => 2,5-Diamino-6-(5-phospho-D-ribosylamino)pyrimidin-4(3H)-one. GTP + 4 H2O <=> Formate + 2,5-Diamino-6-(5-phospho-D-ribosylamino)pyrimidin-4(3H)-one + 2 Orthophosphate (R00425, EC 3.5.4.25). Catalysed by 3,4-dihydroxy 2-butanone 4-phosphate synthase / GTP cyclohydrolase II: ribAB (BR141012304_10132).
2. 2,5-Diamino-6-(5-phospho-D-ribosylamino)pyrimidin-4(3H)-one => 5-Amino-6-(5'-phosphoribosylamino)uracil. 2,5-Diamino-6-(5-phospho-D-ribosylamino)pyrimidin-4(3H)-one + H2O <=> 5-Amino-6-(5'-phosphoribosylamino)uracil + Ammonia (R03459, EC 3.5.4.26). Catalysed by diaminohydroxyphosphoribosylaminopyrimidine deaminase / 5-amino-6-(5-phosphoribosylamino)uracil reductase: ribD (BR141012304_11883).
3. 5-Amino-6-(5'-phosphoribosylamino)uracil => 5-Amino-6-(5'-phospho-D-ribitylamino)uracil. 5-Amino-6-(5'-phospho-D-ribitylamino)uracil + NADP+ <=> 5-Amino-6-(5'-phosphoribosylamino)uracil + NADPH + H+ (R03458, EC 1.1.1.193). Catalysed by diaminohydroxyphosphoribosylaminopyrimidine deaminase / 5-amino-6-(5-phosphoribosylamino)uracil reductase: ribD.
4. 5-Amino-6-(5'-phospho-D-ribitylamino)uracil => 5-Amino-6-(1-D-ribitylamino)uracil. Reaction R07280. No gene is listed for this step.
5. New starting compound: D-Ribulose 5-phosphate => L-3,4-Dihydroxybutan-2-one 4-phosphate. D-Ribulose 5-phosphate <=> L-3,4-Dihydroxybutan-2-one 4-phosphate + Formate (R07281, EC 4.1.99.12). Catalysed by 3,4-dihydroxy 2-butanone 4-phosphate synthase / GTP cyclohydrolase II: ribAB.
6. 5-Amino-6-(1-D-ribitylamino)uracil + L-3,4-Dihydroxybutan-2-one 4-phosphate => 6,7-Dimethyl-8-(D-ribityl)lumazine. 5-Amino-6-(1-D-ribitylamino)uracil + L-3,4-Dihydroxybutan-2-one 4-phosphate <=> 6,7-Dimethyl-8-(D-ribityl)lumazine + 2 H2O + Orthophosphate (R04457, EC 2.5.1.78). Catalysed by 6,7-dimethyl-8-ribityllumazine synthase: ribH (BR141012304_11881), BR141012304_20332.
7. 6,7-Dimethyl-8-(D-ribityl)lumazine => Riboflavin. 2 6,7-Dimethyl-8-(D-ribityl)lumazine <=> Riboflavin + 5-Amino-6-(1-D-ribitylamino)uracil (R00066, EC 2.5.1.9). Catalysed by riboflavin synthase: ribE (BR141012304_11882).
8. Riboflavin => FMN. ATP + Riboflavin <=> ADP + FMN (R00549, EC 2.7.1.26). Catalysed by riboflavin kinase / FMN adenylyltransferase: ribF (BR141012304_20752).
9. FMN => FAD. ATP + FMN <=> Diphosphate + FAD (R00161, EC 2.7.7.2). Catalysed by riboflavin kinase / FMN adenylyltransferase: ribF.

## Further reactions
* Reduced FMN => Dimethylbenzimidazole. Reduced FMN + Oxygen <=> Dimethylbenzimidazole + D-Erythrose 4-phosphate + H2O (R09083, EC 1.13.11.79). Catalysed by 5,6-dimethylbenzimidazole synthase: BR141012304_20838.
* Dimethylallyl phosphate + Reduced FMN => Prenylated FMNH2. Dimethylallyl phosphate + Reduced FMN <=> Prenylated FMNH2 + Orthophosphate (R11225, EC 2.5.1.129). Catalysed by flavin prenyltransferase: BR141012304_20674.
